EMBL GEMs Myroides profundi D25: Tyrosine metabolism
Organism: Myroides profundi D25
6 reactions and 5 genes.
The model file names no subsystems; reactions are grouped by the subsystem or pathway that their identifiers have in BiGG, VMH, KEGG or MetaCyc, so a group may be only a fragment of its pathway.

- 3-(4-Hydroxyphenyl)pyruvate + O2 -> CO2 + Homogentisate in the cytosol. 4 Hydroxyphenylpyruvateoxygen oxidoreductase (EC 1.13.11.27), encoded by WP_006262560.1.
- O2 + Homogentisate -> H+ + 4 Maleylacetoacetate in the cytosol. Homogentisateoxygen 1 2 oxidoreductase  decyclizing (EC 1.13.11.5), encoded by WP_041888403.1.
- 4 Maleylacetoacetate -> 4 Fumarylacetoacetate in the cytosol. Maleylacetoacetate isomerase (EC 5.2.1.2), no gene assigned.
- H2O + 4 Fumarylacetoacetate -> Acetoacetate + Fumarate + H+ in the cytosol. Fumarylacetoacetase (EC 3.7.1.2), encoded by WP_041890884.1.
- 2-Hydroxyhepta-2-4-dienedioate <-> 2-Oxohept-3-ene-1,7-dioate in the cytosol. 2-hydroxyhepta-2,4-diene-1,7-dioate isomerase, encoded by WP_041893879.1.
- H2O + 2-Oxohept-3-ene-1,7-dioate -> 2,4-Dihydroxyhept-2-enedioate in the cytosol. 2-oxo-hept-3-ene-1,7-dioate hydratase (EC 4.2.1.-), encoded by WP_041893266.1.